Organism: Malus baccata. Proteins placed by automatic annotation (unreviewed entries).

Sub-pathway: GMP from XMP (L-Gln route)
Step 1 of 1: GMP synthase (glutamine-hydrolyzing) (EC 6.3.5.2). Genes: C1H46_039650 (A0A540KKS2), C1H46_028629 (A0A540LH65)
  XMP + L-glutamine + ATP + H2O = GMP + L-glutamate + AMP + diphosphate + 2 H(+) [RHEA:11680]

Pathway: GMP biosynthesis (purine metabolism) in Malus baccata.
